Ubiquinone biosynthesis in Aeromonas salmonicida sub salmonicida A449

Genome GCF_000196395.1 (Gammaproteobacteria); 7 of 9 orthologous groups present.

- UbiC, Chorismate lyase (COG3161; EC 4.1.3.40): ASA_RS20840 (WP_011899230.1, 178 aa)
- UbiA, 4-hydroxybenzoate polyprenyltransferase (COG0382; EC 2.5.1.39): ASA_RS20835 (WP_005321240.1, 289 aa)
- UbiD, 3-polyprenyl-4-hydroxybenzoate decarboxylase catalytic subunit (COG0043; EC 4.1.1.98): ASA_RS21235 (WP_005320666.1, 489 aa)
- UbiX, 3-polyprenyl-4-hydroxybenzoate decarboxylase partner subunit (COG0163; EC 2.5.1.129): ASA_RS03970 (WP_005313212.1, 203 aa)
- UbiH, 2-polyprenyl-6-methoxyphenol hydroxylase (COG0654; EC 1.14.13.240): ASA_RS05450 (WP_005317312.1, 387 aa), ASA_RS13145 (WP_011898868.1, 411 aa), ASA_RS13150 (WP_043143705.1, 407 aa)
- AarF, Probable protein kinase of UbiI (COG0661): ASA_RS21315 (WP_005320707.1, 546 aa)
- UbiG, 2-polyprenyl-6-hydroxyphenol methylase (COG2227; EC 2.1.1.222): ASA_RS00860 (WP_100766234.1, 371 aa), ASA_RS05560 (WP_005317224.1, 212 aa), ASA_RS09760 (WP_005315513.1, 238 aa), ASA_RS20705 (WP_005320048.1, 686 aa)
Not found in this genome: COQ7 (COG2941), COQ4 (COG5031)
